Organism: Brassica napus
Source: MapMan bin assignment (PLAZA 5.0)

Genes assigned to this bin (4):
A06p37610, A09p05240, C07p40700, C09p05700

MapMan bin: Redox homeostasis > glutathione-based redox regulation > glutathione biosynthesis > glutathione synthetase (GS)
Identifier: 10.3.1.2
Parent bin: Redox homeostasis > glutathione-based redox regulation > glutathione biosynthesis
